Organism: Rattus norvegicus

Ligands in cell-cell communication lists:
- Lgals1 (Galectin-1): listed by ConnectomeDB2025; inferred from the human pair; PMID 10946254
- Sectm1b: listed by ConnectomeDB2025; inferred from the human pair; PMID 10652336, 24157461, 24211252

Receptor: Cd7